[Clostridium]_celerecrescens_strain_152B_SEED_model (LuisSoares/MMinte): Methane metabolism
Organism: Lacrimispora celerecrescens
7 reactions and 21 genes.
The model file names no subsystems; reactions are grouped by the subsystem or pathway that their identifiers have in BiGG, VMH, KEGG or MetaCyc, so a group may be only a fragment of its pathway.

- Formaldehyde + D-Xylulose5-phosphate <=> Glyceraldehyde3-phosphate + Glycerone in the cytosol_0. D-Xylulose-5-phosphate:formaldehyde glycolaldehydetransferase (EC 2.2.1.3), encoded by RefSeq.29354.3.JPME01000002.CDS.119482.121407.fwd.
- D-fructose-1,6-bisphosphate <=> Glycerone-phosphate + Glyceraldehyde3-phosphate in the cytosol_0. D fructose 1 6 bisphosphate D glyceraldehyde 3 phosphate lyase glycerone phosphate forming (EC 4.1.2.13), encoded by fig|29354.3.peg.4199 or fig|29354.3.peg.860.
- NADP + 5,10-Methylenetetrahydromethanopterin <=> NADPH + 5,10-Methenyltetrahydromethanopterin in the cytosol_0. rxn07848 (EC 1.5.1.-), encoded by RefSeq.29354.3.JPME01000020.CDS.5780.6001.rev.
- H+ + CoM-S-S-CoB + Dihydromethanophenazine => CoM + HTP + Methanophenazine in the cytosol_0. Coenzyme B:coenzyme M:methanophenazine oxidoreductase (EC 1.8.98.1), encoded by fig|29354.3.peg.240 or fig|29354.3.peg.241 or fig|29354.3.peg.242.
- D-arabino-6-Phospho-hex-3-ulose <=> D-fructose-6-phosphate in the cytosol_0. D arabino hex 3 ulose 6 phosphate isomerase (EC 5.3.1.27), encoded by RefSeq.29354.3.JPME01000002.CDS.283817.284719.fwd or RefSeq.29354.3.JPME01000002.CDS.282842.283753.fwd or RefSeq.29354.3.JPME01000034.CDS.26699.27529.fwd or RefSeq.29354.3.JPME01000029.CDS.66925.67773.fwd or RefSeq.29354.3.JPME01000002.CDS.89331.90311.fwd.
- ATP + D-fructose-6-phosphate <=> ADP + H+ + D-fructose-1,6-bisphosphate in the cytosol_0. ATP:D-fructose-6-phosphate 1-phosphotransferase (EC 2.7.1.11), encoded by RefSeq.29354.3.JPME01000028.CDS.7349.8428.rev or fig|29354.3.peg.4218 or RefSeq.29354.3.JPME01000034.CDS.17065.18039.fwd or RefSeq.29354.3.JPME01000042.CDS.34131.35348.rev or RefSeq.29354.3.JPME01000041.CDS.447.1619.rev or fig|29354.3.peg.3914 or fig|29354.3.peg.4493.
- H2O + D-fructose-1,6-bisphosphate => Phosphate + D-fructose-6-phosphate in the cytosol_0. D-Fructose-1,6-bisphosphate 1-phosphohydrolase (EC 3.1.3.11), encoded by fig|29354.3.peg.2392 or fig|29354.3.peg.2267.